A KEGG organism pathway
Organism: Andreesenella acetica (Prokaryotes > Bacteria > Clostridia > Andreesenella)
Derived from the reference map by orthology, which does not show that the pathway is active here.

[Reaction sequence 1]
1. Pimeloyl-[acyl-carrier protein] => 8-Amino-7-oxononanoate. Pimeloyl-[acyl-carrier protein] + L-Alanine <=> 8-Amino-7-oxononanoate + Acyl-carrier protein + CO2 (R10124, EC 2.3.1.47). Catalysed by 8-amino-7-oxononanoate synthase: bioF (CACET_c13460).
2. New starting compound: Pimeloyl-CoA => 8-Amino-7-oxononanoate. Pimeloyl-CoA + L-Alanine <=> 8-Amino-7-oxononanoate + CoA + CO2 (R03210, EC 2.3.1.47). Catalysed by 8-amino-7-oxononanoate synthase: bioF.
3. 8-Amino-7-oxononanoate => 7,8-Diaminononanoate. S-Adenosyl-L-methionine + 8-Amino-7-oxononanoate <=> S-Adenosyl-4-methylthio-2-oxobutanoate + 7,8-Diaminononanoate (R03231, EC 2.6.1.62). Catalysed by adenosylmethionine---8-amino-7-oxononanoate aminotransferase: bioA (CACET_c13480).
4. 7,8-Diaminononanoate => Dethiobiotin. ATP + 7,8-Diaminononanoate + CO2 <=> ADP + Orthophosphate + Dethiobiotin (R03182, EC 6.3.3.3). Catalysed by dethiobiotin synthetase: bioD (CACET_c13470).
5. Dethiobiotin => Biotin. Dethiobiotin + Sulfur donor + 2 S-Adenosyl-L-methionine + 2 e- + 2 H+ <=> Biotin + 2 L-Methionine + 2 5'-Deoxyadenosine (R01078, EC 2.8.1.6). Catalysed by biotin synthase: bioB1 (CACET_c13430), bioB2 (CACET_c17130).

[Reaction sequence 2 (genes listed for only part of it)]
1. Malonyl-[acyl-carrier protein] => Malonyl-[acp] methyl ester. Reaction R09543. No gene is listed for this step.
2. Malonyl-[acp] methyl ester => 3-Ketoglutaryl-[acp] methyl ester. Malonyl-[acp] methyl ester + Malonyl-[acyl-carrier protein] <=> 3-Ketoglutaryl-[acp] methyl ester + CO2 + Acyl-carrier protein (R10115, EC 2.3.1.179). Catalysed by 3-oxoacyl-[acyl-carrier-protein] synthase II: fabF (CACET_c20610).
3. 3-Ketoglutaryl-[acp] methyl ester => 3-Hydroxyglutaryl-[acp] methyl ester. 3-Ketoglutaryl-[acp] methyl ester + NADPH + H+ <=> 3-Hydroxyglutaryl-[acp] methyl ester + NADP+ (R10116, EC 1.1.1.100). Catalysed by 3-oxoacyl-[acyl-carrier protein] reductase: fabG1 (CACET_c20630).
4. 3-Hydroxyglutaryl-[acp] methyl ester => Enoylglutaryl-[acp] methyl ester. 3-Hydroxyglutaryl-[acp] methyl ester <=> Enoylglutaryl-[acp] methyl ester + H2O (R10117, EC 4.2.1.59). Catalysed by 3-hydroxyacyl-[acyl-carrier-protein] dehydratase: fabZ (CACET_c02340).
5. Enoylglutaryl-[acp] methyl ester => Glutaryl-[acp] methyl ester. Reaction R10118. No gene is listed for this step.
6. Glutaryl-[acp] methyl ester => 3-Ketopimeloyl-[acp] methyl ester. Glutaryl-[acp] methyl ester + Malonyl-[acyl-carrier protein] <=> 3-Ketopimeloyl-[acp] methyl ester + CO2 + Acyl-carrier protein (R10119, EC 2.3.1.179). Catalysed by 3-oxoacyl-[acyl-carrier-protein] synthase II: fabF.
7. 3-Ketopimeloyl-[acp] methyl ester => 3-Hydroxypimeloyl-[acp] methyl ester. 3-Ketopimeloyl-[acp] methyl ester + NADPH + H+ <=> 3-Hydroxypimeloyl-[acp] methyl ester + NADP+ (R10120, EC 1.1.1.100). Catalysed by 3-oxoacyl-[acyl-carrier protein] reductase: fabG1.
8. 3-Hydroxypimeloyl-[acp] methyl ester => Enoylpimeloyl-[acp] methyl ester. 3-Hydroxypimeloyl-[acp] methyl ester <=> Enoylpimeloyl-[acp] methyl ester + H2O (R10121, EC 4.2.1.59). Catalysed by 3-hydroxyacyl-[acyl-carrier-protein] dehydratase: fabZ.
9. Enoylpimeloyl-[acp] methyl ester => Pimeloyl-[acyl-carrier protein] methyl ester. Reaction R10122. No gene is listed for this step.
10. Pimeloyl-[acyl-carrier protein] methyl ester => Pimeloyl-[acyl-carrier protein]. Reaction R09725. No gene is listed for this step.

[Further reactions]
Pimelate => Pimeloyl-CoA. ATP + Pimelate + CoA <=> AMP + Diphosphate + Pimeloyl-CoA (R03209, EC 6.2.1.14). Catalysed by 6-carboxyhexanoate--CoA ligase: bioW (CACET_c13450).
8-Amino-7-(carboxyamino)nonanoate => Dethiobiotin. 8-Amino-7-(carboxyamino)nonanoate + ATP <=> Dethiobiotin + ADP + Orthophosphate (R12934, EC 6.3.3.3). Catalysed by dethiobiotin synthetase: bioD.
Biotin => Biotinyl-5'-AMP. ATP + Biotin <=> Diphosphate + Biotinyl-5'-AMP (R01074, EC 6.3.4.15). Catalysed by BirA family transcriptional regulator, biotin operon repressor / biotin---[acetyl-CoA-carboxylase] ligase: birA (CACET_c36750).
Biotinyl-5'-AMP => Holo-[carboxylase]. Biotinyl-5'-AMP + Apo-[carboxylase] <=> AMP + Holo-[carboxylase] (R05145, EC 6.3.4.15). Catalysed by BirA family transcriptional regulator, biotin operon repressor / biotin---[acetyl-CoA-carboxylase] ligase: birA.

Name of this pathway: Biotin metabolism - Andreesenella acetica
KEGG pathway cace00780
Class: Metabolism > Metabolism of cofactors and vitamins

[Modules complete in this genome]
Biotin biosynthesis, pimeloyl-ACP/CoA => biotin (M00123)
Biotin biosynthesis, BioW pathway, pimelate => pimeloyl-CoA => biotin (M00577)
